LPS lipid A biosynthesis in Magnetospirillum moscoviense

Class: Bacterial outer membrane biogenesis. Proteins placed by automatic annotation (unreviewed entries).

Member: glucosamine-1-phosphate N-acetyltransferase (EC 2.3.1.157); UDP-N-acetylglucosamine diphosphorylase (EC 2.7.7.23). Genes: glmU (A6A05_14820, A0A178MIX7)
  alpha-D-glucosamine 1-phosphate + acetyl-CoA = N-acetyl-alpha-D-glucosamine 1-phosphate + CoA + H(+) [RHEA:13725]
  N-acetyl-alpha-D-glucosamine 1-phosphate + UTP + H(+) = UDP-N-acetyl-alpha-D-glucosamine + diphosphate [RHEA:13509]
Member: UDP-3-O-(3-hydroxymyristoyl)glucosamine N-acyltransferase (EC 2.3.1.191). Genes: lpxD (A6A05_08595, A0A178MY05)
  a UDP-3-O-[(3R)-3-hydroxyacyl]-alpha-D-glucosamine + a (3R)-hydroxyacyl-[ACP] = a UDP-2-N,3-O-bis[(3R)-3-hydroxyacyl]-alpha-D-glucosamine + holo-[ACP] + H(+) [RHEA:53836]
